Threonine and Lysine Metabolism in Corynebacterium auriscanis CIP 106629
Subsystem of EMBL GEMs Corynebacterium auriscanis CIP 106629, a genome-scale metabolic model of Corynebacterium auriscanis CIP 106629. It holds 12 reactions and 11 genes.
The model file names no subsystems; reactions are grouped by the subsystem or pathway that their identifiers have in BiGG, VMH, KEGG or MetaCyc, so a group may be only a fragment of its pathway.

1. Aspartate kinase (ASPK), EC 2.7.2.4
   L-Aspartate + ATP <=> 4-Phospho-L-aspartate + ADP  (cytosol)

2. Aspartate-semialdehyde dehydrogenase (ASAD), EC 1.2.1.11
   L-Aspartate 4-semialdehyde + NADP+ + Phosphate <=> 4-Phospho-L-aspartate + H+ + NADPH  (cytosol)

3. Homoserine dehydrogenase (NADPH) (HSDy), EC 1.1.1.3
   L-Homoserine + NADP+ <=> L-Aspartate 4-semialdehyde + H+ + NADPH  (cytosol)
   Genes: CAURIC_RS07055

4. Dihydrodipicolinate synthase (DHDPS)
   L-Aspartate 4-semialdehyde + Pyruvate => 2,3-Dihydrodipicolinate + H+ + 2 H2O  (cytosol)
   Genes: dapA

5. Dihydrodipicolinate reductase (NADPH) (DHDPRy), EC 1.3.1.26
   2,3-Dihydrodipicolinate + H+ + NADPH => NADP+ + 2,3,4,5-Tetrahydrodipicolinate  (cytosol)
   Genes: dapB

6. Tetrahydrodipicolinate succinylase (THDPS), EC 2.3.1.117
   H2O + Succinyl-CoA + 2,3,4,5-Tetrahydrodipicolinate => CoA + N-Succinyl-2-L-amino-6-oxoheptanedioate  (cytosol)
   Genes: dapD

7. Succinyldiaminopimelate transaminase (SDPTA), EC 2.6.1.17
   2-Oxoglutarate + N-Succinyl-LL-2,6-diaminoheptanedioate <=> L-Glutamate + N-Succinyl-2-L-amino-6-oxoheptanedioate  (cytosol)
   Genes: dapC or WP_084588107.1

8. Homoserine kinase (HSK), EC 2.7.1.39
   ATP + L-Homoserine => ADP + H+ + O-Phospho-L-homoserine  (cytosol)
   Genes: thrB

9. Threonine synthase (THRS), EC 4.2.3.1
   H2O + O-Phospho-L-homoserine => Phosphate + L-Threonine  (cytosol)
   Genes: thrC

10. Succinyl-diaminopimelate desuccinylase (SDPDS), EC 3.5.1.18
   H2O + N-Succinyl-LL-2,6-diaminoheptanedioate => LL-2,6-Diaminoheptanedioate + Succinate  (cytosol)
   Genes: WP_084588207.1

11. Diaminopimelate epimerase (DAPE), EC 5.1.1.7
   LL-2,6-Diaminoheptanedioate <=> Meso-2,6-Diaminoheptanedioate  (cytosol)
   Genes: dapF

12. Diaminopimelate decarboxylase (DAPDC), EC 4.1.1.20
   Meso-2,6-Diaminoheptanedioate + H+ => CO2 + L-Lysine  (cytosol)
   Genes: lysA